L-threonine degradation via oxydo-reductase pathway in Mesorhizobium muleiense

Class: Amino-acid degradation. Proteins placed by automatic annotation (unreviewed entries).

Sub-pathway: glycine from L-threonine
Step 1 of 2: L-threonine 3-dehydrogenase (EC 1.1.1.103). Genes: tdh (SAMN05428953_106291, A0A1G8U632), tdh (SAMN05428953_111112, A0A1G8YXJ7), tdh (SAMN05428953_14218, A0A1G9KSY5)
  L-threonine + NAD(+) = (2S)-2-amino-3-oxobutanoate + NADH + H(+) [RHEA:13161]
Step 2 of 2: glycine C-acetyltransferase (EC 2.3.1.29). Genes: kbl (SAMN05428953_106290, A0A1G8U7M7), kbl (SAMN05428953_14217, A0A1G9KT15)
  glycine + acetyl-CoA = (2S)-2-amino-3-oxobutanoate + CoA [RHEA:20736]
